# RNA processing > RNA surveillance > exosome complex > associated co-factor activities > Nuclear Exosome Targeting (NEXT) activation complex > component ZCCHC8

Organism: Quercus lobata
Source: MapMan bin assignment (PLAZA 5.0)

Genes assigned to this bin (1):
- LOC115975839 (uncharacterized LOC115975839)

Identifier: 16.4.1.2.3.3
Parent bin: RNA processing > RNA surveillance > exosome complex > associated co-factor activities > Nuclear Exosome Targeting (NEXT) activation complex
